# Photosynthesis > CAM/C4 photosynthesis > phosphoenolpyruvate (PEP) carboxylase activity

Organism: Actinidia chinensis
Source: MapMan bin assignment (PLAZA 5.0)

Photosynthesis > CAM/C4 photosynthesis > phosphoenolpyruvate (PEP) carboxylase activity > PEP carboxylase (8):
Actinidia08756, Actinidia12572, Actinidia12573, Actinidia14835, Actinidia18799, Actinidia24364, Actinidia24365, Actinidia35213

Photosynthesis > CAM/C4 photosynthesis > phosphoenolpyruvate (PEP) carboxylase activity > PEP carboxylase regulatory kinase (PPCK) (3):
- Actinidia40054
- Actinidia01847
- Actinidia28517

Identifier: 1.4.1
Parent bin: Photosynthesis > CAM/C4 photosynthesis
Child terms with annotated genes: Photosynthesis > CAM/C4 photosynthesis > phosphoenolpyruvate (PEP) carboxylase activity > PEP carboxylase (8); Photosynthesis > CAM/C4 photosynthesis > phosphoenolpyruvate (PEP) carboxylase activity > PEP carboxylase regulatory kinase (PPCK) (3)
